Pathway: Carotenoid biosynthesis - Chitinophaga horti
KEGG pathway chor00906
Organism: Chitinophaga horti (Prokaryotes > Bacteria > Bacteroidota > Chitinophaga)
Genes are placed on KEGG's reference pathway by orthology. The organism may not use every step.
Only part of this genome's gene assignments is listed here.
Class: Metabolism > Metabolism of terpenoids and polyketides

[Zeaxanthin biosynthesis, lycopene => beta-carotene => zeaxanthin (module M01045, partly present)]
(1) Lycopene => gamma-Carotene. Reaction R05341.
(2) gamma-Carotene => beta-Carotene. Reaction R03824.
(3) beta-Carotene => beta-Cryptoxanthin. beta-Carotene + 2 Reduced ferredoxin + H+ + Oxygen <=> beta-Cryptoxanthin + 2 Oxidized ferredoxin + H2O (R07558, EC 1.14.15.24). Catalysed by beta-carotene 3-hydroxylase: MKQ68_11495.
(4) beta-Cryptoxanthin => Zeaxanthin. beta-Cryptoxanthin + 2 Reduced ferredoxin + H+ + Oxygen <=> Zeaxanthin + 2 Oxidized ferredoxin + H2O (R07559, EC 1.14.15.24). Catalysed by beta-carotene 3-hydroxylase: MKQ68_11495.

[Further reactions]
  15-cis-Phytoene => all-trans-Phytofluene. 15-cis-Phytoene + Acceptor <=> all-trans-Phytofluene + Reduced acceptor (R09692, EC 1.3.99.28, 1.3.99.29, 1.3.99.31). Catalysed by phytoene desaturase: crtI (MKQ68_11505).
  all-trans-Phytofluene => all-trans-zeta-Carotene. all-trans-Phytofluene + Acceptor <=> all-trans-zeta-Carotene + Reduced acceptor (R04787, EC 1.3.99.28, 1.3.99.29, 1.3.99.31). Catalysed by phytoene desaturase: crtI.
  all-trans-zeta-Carotene => all-trans-Neurosporene. all-trans-zeta-Carotene + Reduced acceptor + Oxygen <=> all-trans-Neurosporene + 2 H2O + Acceptor (R04798, EC 1.3.99.26, 1.3.99.28, 1.3.99.31). Catalysed by phytoene desaturase: crtI.
  all-trans-Neurosporene => Lycopene. all-trans-Neurosporene + Reduced acceptor + Oxygen <=> Lycopene + Acceptor + 2 H2O (R04800, EC 1.3.99.26, 1.3.99.31). Catalysed by phytoene desaturase: crtI.
  alpha-Carotene => Zeinoxanthin. alpha-Carotene + 2 Reduced ferredoxin + H+ + Oxygen <=> Zeinoxanthin + 2 Oxidized ferredoxin + H2O (R07530, EC 1.14.15.24). Catalysed by beta-carotene 3-hydroxylase: MKQ68_11495.
  Canthaxanthin => Phoenicoxanthin. Canthaxanthin + 2 Reduced ferredoxin + H+ + Oxygen <=> Phoenicoxanthin + 2 Oxidized ferredoxin + H2O (R07568, EC 1.14.15.24). Catalysed by beta-carotene 3-hydroxylase: MKQ68_11495.
  Phoenicoxanthin => Astaxanthin. Phoenicoxanthin + 2 Reduced ferredoxin + H+ + Oxygen <=> Astaxanthin + 2 Oxidized ferredoxin + H2O (R07572, EC 1.14.15.24). Catalysed by beta-carotene 3-hydroxylase: MKQ68_11495.
  alpha-Cryptoxanthin => Lutein. alpha-Cryptoxanthin + 2 Reduced ferredoxin + H+ + Oxygen <=> Lutein + 2 Oxidized ferredoxin + H2O (R07851, EC 1.14.15.24). Catalysed by beta-carotene 3-hydroxylase: MKQ68_11495.
  Echinenone => 3'-Hydroxyechinenone. Echinenone + 2 Reduced ferredoxin + H+ + Oxygen <=> 3'-Hydroxyechinenone + 2 Oxidized ferredoxin + H2O (R07561, EC 1.14.15.24). Catalysed by beta-carotene 3-hydroxylase: MKQ68_11495.
  3'-Hydroxyechinenone => Adonixanthin. 3'-Hydroxyechinenone + 2 Reduced ferredoxin + H+ + Oxygen <=> Adonixanthin + 2 Oxidized ferredoxin + H2O (R07569, EC 1.14.15.24). Catalysed by beta-carotene 3-hydroxylase: MKQ68_11495.
  Echinenone => 3-Hydroxyechinenone. Echinenone + 2 Reduced ferredoxin + H+ + Oxygen <=> 3-Hydroxyechinenone + 2 Oxidized ferredoxin + H2O (R07562, EC 1.14.15.24). Catalysed by beta-carotene 3-hydroxylase: MKQ68_11495.
  3-Hydroxyechinenone => Adonixanthin. 3-Hydroxyechinenone + 2 Reduced ferredoxin + H+ + Oxygen <=> Adonixanthin + 2 Oxidized ferredoxin + H2O (R07570, EC 1.14.15.24). Catalysed by beta-carotene 3-hydroxylase: MKQ68_11495.
